One subsystem of sjapgem S.japonica carotenoid curated, a genome-scale metabolic model of Saccharina japonica: 9 reactions and 29 genes.

- (S)-malate + NAD+ => pyruvate + CO2 + NADH in the cytosol. malate dehydrogenase (decarboxylating) (NAD+), encoded by (SJ11643) or (SJ14191) or (SJ13180).
- 2-oxoglutarate + L-alanine <=> L-glutamate + pyruvate in the cytosol. glutamate-pyruvate aminotransferase, encoded by (SJ19809) or (SJ06815).
- L-aspartate + 2-oxoglutarate <=> L-glutamate + oxaloacetate in the cytosol. aspartate transaminase, encoded by (SJ05778) or (SJ08678) or (SJ07646) or (SJ04188) or (SJ20943).
- L-aspartate + 2-oxoglutarate <=> L-glutamate + oxaloacetate in the cytosol. aspartate aminotransferase, encoded by (SJ05778) or (SJ08678) or (SJ07646) or (SJ04188) or (SJ20943).
- 2-oxoglutarate + L-alanine <=> L-glutamate + pyruvate in the cytosol. alanine transaminase, encoded by (SJ19809) or (SJ06815).
- phosphate + pyruvate + ATP <=> H+ + phosphoenolpyruvate + AMP + diphosphate in the cytosol. pyruvate phosphate dikinase, encoded by SJ06759.
- phosphoenolpyruvate + hydrogencarbonate => phosphate + oxaloacetate in the cytosol. phosphoenolpyruvate carboxylase, encoded by SJ04004.
- NAD+ + (S)-malate <=> oxaloacetate + NADH + H+ in the cytosol. malate dehydrogenase, encoded by (SJ15746) or (SJ05075) or (SJ15523).
- hydrogencarbonate + H+ <=> H2O + CO2 in the cytosol. carbonate dehydratase, encoded by (SJ07324) or (SJ07587) or (SJ18140) or (SJ18141) or (SJ21158) or (SJ17783) or (SJ22175) or (SJ12311) or (SJ07762) or (SJ18142) or (SJ13240) or (SJ13238) or (SJ07765) or (SJ18135).

Subsystem: C4 photosynthetic carbon assimilation cycle, NAD-ME type